A KEGG organism pathway
Organism: Tessaracoccus sp. T2.5-30 (Prokaryotes > Bacteria > Actinomycetota > Tessaracoccus)
Derived from the reference map by orthology, which does not show that the pathway is active here.

## Reactions
  Dolichyl phosphate D-mannose + [Protein]-L-serine <=> Dolichyl phosphate + G13027 (R07620, EC 2.4.1.109). Catalysed by dolichyl-phosphate-mannose-protein mannosyltransferase: BKM78_04950.

Name of this pathway: Other types of O-glycan biosynthesis - Tessaracoccus sp. T2.5-30
KEGG pathway tez00514
Class: Metabolism > Glycan biosynthesis and metabolism
